Target: Nckap5l
Organism: Mus musculus (translated from human by orthology)
Identifier: Q6GQX2
Protein name: Nck-associated protein 5-like

Regulation collected from pathway and interaction resources:
- Cdk1 (Cyclin-dependent kinase 1) inhibits Nckap5l [PhosphoSite, SIGNOR; PMID 26549230]
- Phosphorylation at Ser436 by Cdk1 [PhosphoSite]
- Phosphorylation at Ser473 by Cdk1 [PhosphoSite]
- Phosphorylation at Ser479 by Cdk1 [PhosphoSite]
- Phosphorylation at Ser573 by Cdk1 [PhosphoSite]
- Phosphorylation at Ser760 by Cdk1 [PhosphoSite]